GMP biosynthesis via salvage pathway in Desulfonauticus submarinus

Class: Purine metabolism. Proteins placed by automatic annotation (unreviewed entries).

Other members. Genes: SAMN04488516_102376 (A0A1H0C294)
